Adenosylcobalamin biosynthesis in Burkholderia gladioli BSR3

Class: Cofactor biosynthesis. Proteins placed by automatic annotation (unreviewed entries).

Sub-pathway: cob(II)yrinate a,c-diamide from precorrin-2 (aerobic route)
Step 1 of 10: precorrin-2 C(20)-methyltransferase (EC 2.1.1.130). Genes: bgla_1g19400 (F2LDK0)
  precorrin-2 + S-adenosyl-L-methionine = precorrin-3A + S-adenosyl-L-homocysteine + H(+) [RHEA:16841]

Sub-pathway: adenosylcobalamin from cob(II)yrinate a,c-diamide
Step 2 of 7: corrinoid adenosyltransferase (EC 2.5.1.17). Genes: bgla_1g19220 (F2LDI2)
  2 cob(II)alamin + reduced [electron-transfer flavoprotein] + 2 ATP = 2 adenosylcob(III)alamin + 2 triphosphate + oxidized [electron-transfer flavoprotein] + 3 H(+) [RHEA:28671]
  2 cob(II)yrinate a,c diamide + reduced [electron-transfer flavoprotein] + 2 ATP = 2 adenosylcob(III)yrinate a,c-diamide + 2 triphosphate + oxidized [electron-transfer flavoprotein] + 3 H(+) [RHEA:11528]
Step 5 of 7: adenosylcobinamide-phosphate guanylyltransferase (EC 2.7.7.62); adenosylcobinamide kinase (EC 2.7.1.156). Genes: bgla_1g31390 (F2LG96)
  adenosylcob(III)inamide phosphate + GTP + H(+) = adenosylcob(III)inamide-GDP + diphosphate [RHEA:22712]
  adenosylcob(III)inamide + GTP = adenosylcob(III)inamide phosphate + GDP + H(+) [RHEA:15765]
  adenosylcob(III)inamide + ATP = adenosylcob(III)inamide phosphate + ADP + H(+) [RHEA:15769]
Step 7 of 7: adenosylcobinamide-GDP ribazoletransferase (EC 2.7.8.26). Genes: cobS (bgla_1g31440, F2LGA1)
  alpha-ribazole + adenosylcob(III)inamide-GDP = adenosylcob(III)alamin + GMP + H(+) [RHEA:16049]
  alpha-ribazole 5'-phosphate + adenosylcob(III)inamide-GDP = adenosylcob(III)alamin 5'-phosphate + GMP + H(+) [RHEA:23560]

Not placed at a step:
Member: threonine-phosphate decarboxylase (EC 4.1.1.81). Genes: bgla_1g31410 (F2LG98)
  O-phospho-L-threonine + H(+) = (R)-1-aminopropan-2-yl phosphate + CO2 [RHEA:11492]
Other members. Genes: cobD (bgla_1g09920, F2LC50), bgla_1g19390 (F2LDJ9), bgla_1g19410 (F2LDK1), bgla_1g19430 (F2LDK3), bgla_1g19440 (F2LDK4), bgla_1g19450 (F2LDK5), cobQ (bgla_1g31380, F2LG95), cobD (bgla_1g31400, F2LG97)
